L-proline degradation into L-glutamate in Algorimicrobium echini

Class: Amino-acid degradation. Proteins placed by automatic annotation (unreviewed entries).

Sub-pathway: L-glutamate from L-proline
Step 2 of 2: L-glutamate gamma-semialdehyde dehydrogenase (EC 1.2.1.88). Genes: SAMN04487989_10617 (A0A1I5CV88)
  L-glutamate 5-semialdehyde + NAD(+) + H2O = L-glutamate + NADH + 2 H(+) [RHEA:30235]
